Organism: Helicobacter canadensis MIT 98-5491
Category: Metabolite Pathway / Metabolic
Propagated by homology from SMP0290493

## Description
The salAR operon in Acinetobacter sp. strain ADP1 is a sophisticated regulatory unit that plays a crucial role in the catabolism of salicylate, a compound that can originate from sources such as ethyl salicylate. When the concentration of salicylate in the environment reaches a high level, it acts as an inducer for the regulatory protein SalR. Upon its activation, SalR binds to the promoter region of the salAR operon, initiating the transcription of its genes. This process primarily enhances the expression of salA, which encodes salicylate hydroxylase. This enzyme catalyzes the conversion of salicylate into catechol, an important metabolic intermediate. Once produced, catechol is further processed by the catBCIJFD operon, which is integral to the subsequent degradation pathway. This operon facilitates the transformation of catechol into 3-Oxoadipate , which is then broken down into succinate. Succinate is a pivotal component that enters the tricarboxylic acid (TCA) cycle, thereby contributing to the organism’s energy production. Through this metabolic route, Acinetobacter sp. strain ADP1 not only efficiently utilizes salicylate and its derivatives as carbon sources but also integrates the breakdown products into its broader energy-generating pathways. This seamless transition from salicylate to catechol and subsequently to succinate underscores the intricacy and efficiency of metabolic regulation in responses to environmental cues, illustrating the organism's ability to adapt to diverse substrates and optimize its energy yield.

## Proteins
DNA-directed RNA polymerase; Protoporphyrinogen oxidase; Methyltransferase

## Genes in the diagram
salA, salR

## Compounds and other labels in the diagram
Catechol; NAD; NADH; Oxygen; Promoter; Protein; Salicylic acid; Water

Pathway: Catabolism of salicylate esters (SalAR Operon activation) (SMP0646779)